L-methionine biosynthesis via salvage pathway in Rhizopus azygosporus

Class: Amino-acid biosynthesis. Proteins placed by automatic annotation (unreviewed entries).

Sub-pathway: S-methyl-5-thio-alpha-D-ribose 1-phosphate from S-methyl-5'-thioadenosine (phosphorylase route)
Step 1 of 1: S-methyl-5'-thioadenosine phosphorylase (EC 2.4.2.28). Genes: CU097_008387 (A0A367J6E0), CU097_010681 (A0A367K9Y8)
  S-methyl-5'-thioadenosine + phosphate = 5-(methylsulfanyl)-alpha-D-ribose 1-phosphate + adenine [RHEA:11852]

Sub-pathway: L-methionine from S-methyl-5-thio-alpha-D-ribose 1-phosphate
Step 1 of 6: S-methyl-5-thioribose-1-phosphate isomerase (EC 5.3.1.23). Genes: MRI1_1 (CU097_011137, A0A367JYJ5), MRI1_2 (CU097_013042, A0A367K542)
  5-(methylsulfanyl)-alpha-D-ribose 1-phosphate = 5-(methylsulfanyl)-D-ribulose 1-phosphate [RHEA:19989]
Step 2 of 6: methylthioribulose 1-phosphate dehydratase (EC 4.2.1.109). Genes: MDE1 (CU097_011698, A0A367JH59), MDE1 (CU097_005708, A0A367K7B8)
  5-(methylsulfanyl)-D-ribulose 1-phosphate = 5-methylsulfanyl-2,3-dioxopentyl phosphate + H2O [RHEA:15549]
Step 5 of 6: acireductone dioxygenase (Ni(2+)-requiring) (EC 1.13.11.53); acireductone dioxygenase (Fe(2+)-requiring) (EC 1.13.11.54). Genes: ADI1 (CU097_014703, A0A367KAK5)
  1,2-dihydroxy-5-(methylsulfanyl)pent-1-en-3-one + O2 = 3-(methylsulfanyl)propanoate + CO + formate + 2 H(+) [RHEA:14161]
  1,2-dihydroxy-5-(methylsulfanyl)pent-1-en-3-one + O2 = 4-methylsulfanyl-2-oxobutanoate + formate + 2 H(+) [RHEA:24504]
